A KEGG organism pathway
Organism: Folsomia candida (Eukaryotes > Animals > other Arthropods > Springtails)
The steps and any description are KEGG's general ones. This genome's genes are matched to them by orthology.

## Reaction sequence 1
(1) alpha-D-Glucose => alpha-D-Glucose 6-phosphate. ATP + alpha-D-Glucose <=> ADP + alpha-D-Glucose 6-phosphate (R01786, EC 2.7.1.1). Catalysed by hexokinase: 110852866, 110859816.
(2) alpha-D-Glucose 6-phosphate <=> D-Fructose 6-phosphate (R13199, EC 5.3.1.9). Catalysed by glucose-6-phosphate isomerase: Pgi (110854349).
(3) D-Fructose 6-phosphate => D-Fructose 1,6-bisphosphate. ATP + D-Fructose 6-phosphate <=> ADP + D-Fructose 1,6-bisphosphate (R00756, EC 2.7.1.11). Catalysed by 6-phosphofructokinase 1: Pfk (110850757).
(4) D-Fructose 1,6-bisphosphate <=> Glycerone phosphate + D-Glyceraldehyde 3-phosphate (R01068, EC 4.1.2.13). Catalysed by fructose-bisphosphate aldolase, class I: Ald1 (110851161).
(5) Glycerone phosphate <=> D-Glyceraldehyde 3-phosphate. D-Glyceraldehyde 3-phosphate <=> Glycerone phosphate (R01015, EC 5.3.1.1). Catalysed by triosephosphate isomerase (TIM): Tpi (110847351).
(6) D-Glyceraldehyde 3-phosphate <=> 3-Phospho-D-glyceroyl phosphate. D-Glyceraldehyde 3-phosphate + Orthophosphate + NAD+ <=> 3-Phospho-D-glyceroyl phosphate + NADH + H+ (R01061, EC 1.2.1.12). Catalysed by glyceraldehyde 3-phosphate dehydrogenase (phosphorylating): 110847495.
(7) 3-Phospho-D-glyceroyl phosphate <=> 3-Phospho-D-glycerate. ATP + 3-Phospho-D-glycerate <=> ADP + 3-Phospho-D-glyceroyl phosphate (R01512, EC 2.7.2.3). Catalysed by phosphoglycerate kinase: 110842641.
(8) 3-Phospho-D-glycerate <=> 2-Phospho-D-glycerate. 2-Phospho-D-glycerate <=> 3-Phospho-D-glycerate (R01518, EC 5.4.2.11). Catalysed by 2,3-bisphosphoglycerate-dependent phosphoglycerate mutase: 110855591, 110857170.
(9) 2-Phospho-D-glycerate <=> Phosphoenolpyruvate. 2-Phospho-D-glycerate <=> Phosphoenolpyruvate + H2O (R00658, EC 4.2.1.11). Catalysed by enolase 1/2/3: Eno (110861505).
(10) Phosphoenolpyruvate => Pyruvate. ATP + Pyruvate <=> ADP + Phosphoenolpyruvate (R00200, EC 2.7.1.40). Catalysed by pyruvate kinase: 110848777.

## Reaction sequence 2
(1) Oxaloacetate => Phosphoenolpyruvate. GTP + Oxaloacetate <=> GDP + Phosphoenolpyruvate + CO2 (R00431, EC 4.1.1.32). Catalysed by phosphoenolpyruvate carboxykinase (GTP): 110847440. Alternatively: ITP + Oxaloacetate <=> IDP + Phosphoenolpyruvate + CO2 (R00726, EC 4.1.1.32). Catalysed by phosphoenolpyruvate carboxykinase (GTP): 110847440.
(2) Phosphoenolpyruvate <=> 2-Phospho-D-glycerate. Reaction R00658 (Eno), as in step 9 of reaction sequence 1.
(3) 2-Phospho-D-glycerate <=> 3-Phospho-D-glycerate. Reaction R01518 (110855591, 110857170), as in step 8 of reaction sequence 1.
(4) 3-Phospho-D-glycerate <=> 3-Phospho-D-glyceroyl phosphate. Reaction R01512 (110842641), as in step 7 of reaction sequence 1.
(5) 3-Phospho-D-glyceroyl phosphate <=> D-Glyceraldehyde 3-phosphate. Reaction R01061 (110847495), as in step 6 of reaction sequence 1.
(6) D-Glyceraldehyde 3-phosphate <=> Glycerone phosphate. Reaction R01015 (Tpi), as in step 5 of reaction sequence 1.
(7) Glycerone phosphate + D-Glyceraldehyde 3-phosphate <=> D-Fructose 1,6-bisphosphate. Reaction R01068 (Ald1), as in step 4 of reaction sequence 1.
(8) D-Fructose 1,6-bisphosphate => D-Fructose 6-phosphate. D-Fructose 1,6-bisphosphate + H2O <=> D-Fructose 6-phosphate + Orthophosphate (R00762, EC 3.1.3.11). Catalysed by fructose-1,6-bisphosphatase I: fbp (110842485).

## Reaction sequence 3
(1) Pyruvate + Thiamin diphosphate => 2-(alpha-Hydroxyethyl)thiamine diphosphate. Pyruvate + Thiamin diphosphate <=> 2-(alpha-Hydroxyethyl)thiamine diphosphate + CO2 (R00014, EC 1.2.4.1). Catalysed by pyruvate dehydrogenase E1 component subunit alpha: 110842673; pyruvate dehydrogenase E1 component subunit beta: Pdhb (110859248).
(2) 2-(alpha-Hydroxyethyl)thiamine diphosphate + Enzyme N6-(lipoyl)lysine <=> [Dihydrolipoyllysine-residue acetyltransferase] S-acetyldihydrolipoyllysine + Thiamin diphosphate (R03270, EC 1.2.4.1). Catalysed by pyruvate dehydrogenase E1 component subunit alpha: 110842673; pyruvate dehydrogenase E1 component subunit beta: Pdhb.
(3) [Dihydrolipoyllysine-residue acetyltransferase] S-acetyldihydrolipoyllysine <=> Acetyl-CoA + Enzyme N6-(dihydrolipoyl)lysine. Acetyl-CoA + Enzyme N6-(dihydrolipoyl)lysine <=> CoA + [Dihydrolipoyllysine-residue acetyltransferase] S-acetyldihydrolipoyllysine (R02569, EC 2.3.1.12). Catalysed by pyruvate dehydrogenase E2 component (dihydrolipoyllysine-residue acetyltransferase): muc (110845440).
* Alternative to steps 1-3: Pyruvate => Acetyl-CoA. Pyruvate + CoA + NAD+ <=> Acetyl-CoA + CO2 + NADH + H+ (R00209, EC 1.2.1.104). Catalysed by pyruvate dehydrogenase E1 component subunit alpha: 110842673; pyruvate dehydrogenase E1 component subunit beta: Pdhb; dihydrolipoyl dehydrogenase: 110853637; pyruvate dehydrogenase E2 component (dihydrolipoyllysine-residue acetyltransferase): muc.
(4) Enzyme N6-(dihydrolipoyl)lysine <=> Enzyme N6-(lipoyl)lysine. Enzyme N6-(dihydrolipoyl)lysine + NAD+ <=> Enzyme N6-(lipoyl)lysine + NADH + H+ (R07618, EC 1.8.1.4). Catalysed by dihydrolipoyl dehydrogenase: 110853637.

## Further reactions
* alpha-D-Glucose <=> beta-D-Glucose (R01602, EC 5.1.3.3). Catalysed by aldose 1-epimerase: 110844935, 110859190, 110861152.
* beta-D-Glucose => beta-D-Glucose 6-phosphate. ATP + beta-D-Glucose <=> ADP + beta-D-Glucose 6-phosphate (R01600, EC 2.7.1.1). Catalysed by hexokinase: 110852866, 110859816.
* alpha-D-Glucose 6-phosphate <=> beta-D-Glucose 6-phosphate (R02739, EC 5.1.3.15, 5.3.1.9). Catalysed by glucose-6-phosphate 1-epimerase: 110863262; glucose-6-phosphate isomerase: Pgi.
* alpha-D-Glucose 6-phosphate <=> beta-D-Fructose 6-phosphate (R02740, EC 5.3.1.9). Catalysed by glucose-6-phosphate isomerase: Pgi.
* 2,3-Bisphospho-D-glycerate => 2-Phospho-D-glycerate. 2,3-Bisphospho-D-glycerate + H2O <=> 2-Phospho-D-glycerate + Orthophosphate (R09532, EC 3.1.3.80). Catalysed by multiple inositol-polyphosphate phosphatase / 2,3-bisphosphoglycerate 3-phosphatase: 110848801, Mipp2 (110861553).
* Acetate => Acetyl-CoA. ATP + Acetate + CoA <=> AMP + Diphosphate + Acetyl-CoA (R00235, EC 6.2.1.1). Catalysed by acetyl-CoA synthetase: 110844675, AcCoAS (110853519).
* Acetaldehyde <=> Acetate. Acetaldehyde + NAD+ + H2O <=> Acetate + NADH + H+ (R00710, EC 1.2.1.3). Catalysed by aldehyde dehydrogenase (NAD+): Aldh (110848255), 110855964, 110862347, 110863339; aldehyde dehydrogenase family 7 member A1: Aldh7A1 (110857963).
* Acetaldehyde <=> Acetate. Acetaldehyde + NADP+ + H2O <=> Acetate + NADPH + H+ (R00711, EC 1.2.1.5). Catalysed by aldehyde dehydrogenase (NAD(P)+): 110852080, 110852251.
* (S)-Lactate <=> Pyruvate. (S)-Lactate + NAD+ <=> Pyruvate + NADH + H+ (R00703, EC 1.1.1.27). Catalysed by L-lactate dehydrogenase: 110842937.
* Ethanol <=> Acetaldehyde. Ethanol + NADP+ <=> Acetaldehyde + NADPH + H+ (R00746, EC 1.1.1.2). Catalysed by alcohol dehydrogenase (NADP+): 110843489, 110846355, 110859877, 110862703, 110863163.
* Ethanol <=> Acetaldehyde. Ethanol + NAD+ <=> Acetaldehyde + NADH + H+ (R00754, EC 1.1.1.1). Catalysed by S-(hydroxymethyl)glutathione dehydrogenase / alcohol dehydrogenase: Fdh (110856129).
* D-Glucose 1-phosphate <=> alpha-D-Glucose 6-phosphate (R00959, EC 5.4.2.2). Catalysed by phosphoglucomutase: Pgm1 (110851699); phosphoglucomutase / phosphopentomutase: Pgm2a (110850634).

The pathway described above: Glycolysis / Gluconeogenesis - Folsomia candida
KEGG pathway fcd00010
Class: Metabolism > Carbohydrate metabolism

Glycolysis is the process of converting glucose into pyruvate and generating small amounts of ATP (energy) and NADH (reducing power). It is a central pathway that produces important precursor metabolites: six-carbon compounds of glucose-6P and fructose-6P and three-carbon compounds of glycerone-P, glyceraldehyde-3P, glycerate-3P, phosphoenolpyruvate, and pyruvate. Acetyl-CoA, another important precursor metabolite, is produced by oxidative decarboxylation of pyruvate. When the enzyme genes of this pathway are examined in completely sequenced genomes, the reaction steps of three-carbon compounds from glycerone-P to pyruvate form a conserved core module, which is found in almost all organisms and which sometimes contains operon structures in bacterial genomes. Gluconeogenesis is a synthesis pathway of glucose from noncarbohydrate precursors. It is essentially a reversal of glycolysis with minor variations of alternative paths.

## Modules complete in this genome
* Glycolysis, core module involving three-carbon compounds (M00002)
* Gluconeogenesis, oxaloacetate => fructose-6P (M00003)
* Glycolysis (Embden-Meyerhof pathway), glucose => pyruvate (M00001)
* Pyruvate oxidation, pyruvate => acetyl-CoA (M00307)
